Organism: Bacillus pumilus SAFR-032. Proteins placed by automatic annotation (unreviewed entries).

Sub-pathway: (R)-pantoate from 3-methyl-2-oxobutanoate
Step 2 of 2: 2-dehydropantoate 2-reductase (EC 1.1.1.169). Genes: BPUM_1404 (A8FCX0)
  (R)-pantoate + NADP(+) = 2-dehydropantoate + NADPH + H(+) [RHEA:16233]

Pathway: (R)-pantothenate biosynthesis (cofactor biosynthesis) in Bacillus pumilus SAFR-032.
